DNA damage response > nucleotide excision repair (NER) > XPF-ERCC1 DNA repair endonuclease complex > endonuclease component XPF
Chlamydomonas reinhardtii, MapMan bin assignment (PLAZA 5.0)

Identifier: 14.6.4.1
Parent bin: DNA damage response > nucleotide excision repair (NER) > XPF-ERCC1 DNA repair endonuclease complex

Genes assigned to this bin (1):
- CHLRE_06g311400v5 (uncharacterized protein)
